Cell cycle organisation > mitosis and meiosis > sister chromatid separation > spindle assembly checkpoint machinery > checkpoint protein (BUB3)
Lotus japonicus, MapMan bin assignment (PLAZA 5.0)

Identifier: 13.3.4.5.2
Parent bin: Cell cycle organisation > mitosis and meiosis > sister chromatid separation > spindle assembly checkpoint machinery

Genes assigned to this bin (2):
- Lj1g0013878
- Lj2g0021373
